CDP-diacylglycerol biosynthesis in Lactococcus allomyrinae

Class: Phospholipid metabolism. Proteins placed by automatic annotation (unreviewed entries).

Sub-pathway: CDP-diacylglycerol from sn-glycerol 3-phosphate
Step 3 of 3: phosphatidate cytidylyltransferase (EC 2.7.7.41). Genes: D7I46_08945 (A0A387BG15)
  a 1,2-diacyl-sn-glycero-3-phosphate + CTP + H(+) = a CDP-1,2-diacyl-sn-glycerol + diphosphate [RHEA:16229]
